Carbohydrate-active enzymes of one genome, by CAZy family (locus or protein name [GenBank protein]).
Glycoside Hydrolases (GH) in 39 proteins; GlycosylTransferases (GT) in 52 proteins; Carbohydrate Esterases (CE) in 17 proteins; Carbohydrate-Binding Modules (CBM) in 5 proteins

GH3 (2): KYH25_00745 [UKO59851.1]; KYH25_00425 [UKO59793.1]
GH5 (2): KYH25_09495 [UKO61369.1]; KYH25_18260 [UKO58919.1]
GH6 (1): KYH25_18285 [UKO58923.1]
GH13 (4): KYH25_11480 [UKO57751.1]; KYH25_13130 (TreY) [UKO58031.1]; KYH25_07060 [UKO60958.1]; KYH25_01235 (TreS) [UKO59934.1]
GH15 (2): KYH25_12530 [UKO57933.1]; KYH25_08190 [UKO61769.1]
GH16 (2): KYH25_19965 [UKO59216.1]; KYH25_11100 [UKO61642.1]
GH38 (1): KYH25_21665 [UKO59511.1]
GH57 (1): KYH25_03705 [UKO60370.1]
GH65 (1): KYH25_01420 [UKO59966.1]
GH76 (1): KYH25_20290 [UKO59268.1]
GH77 (1): KYH25_11915 (MalQ) [UKO57829.1]
GH92 (1): KYH25_21425 [UKO59474.1]
GH172 (1): KYH25_17965 [UKO58870.1]
GH176 (1): KYH25_15395 [UKO58419.1]
GH178 (1): KYH25_11080 [UKO61639.1]
GH183 (3): KYH25_15345 [UKO58410.1]; KYH25_18130 [UKO58896.1]; KYH25_18265 [UKO58920.1]
GHnc (10): KYH25_14595 [UKO58280.1]; KYH25_14675 [UKO58294.1]; KYH25_15550 [UKO58444.1]; KYH25_11380 [UKO57734.1]; KYH25_11065 [UKO61636.1]; KYH25_07560 [UKO61047.1]; KYH25_16690 [UKO58640.1]; KYH25_06425 [UKO60853.1]; KYH25_03990 [UKO61703.1]; KYH25_22690 [UKO61984.1]
GT1 (7): KYH25_14755 (fragment) [UKO58309.1]; KYH25_14750 (fragment) [UKO58308.1]; KYH25_04730 [UKO60547.1]; KYH25_11030 [UKO61630.1]; KYH25_04830 [UKO60567.1]; KYH25_03145 [UKO60271.1]; KYH25_19735 [UKO59175.1]
GT2 (10): KYH25_13340 (fragment) [UKO58069.1]; KYH25_13320 [UKO58065.1]; KYH25_18655 [UKO58984.1]; KYH25_18510 [UKO58959.1]; KYH25_02710 [UKO60194.1]; KYH25_17465 [UKO58782.1]; KYH25_21200 [UKO59433.1]; KYH25_21845 (MftF) [UKO59544.1]; KYH25_02695 [UKO60191.1]; KYH25_02015 (fragment) [UKO61678.1]
GT4 (14): KYH25_14740 [UKO58307.1]; KYH25_15400 [UKO58420.1]; KYH25_14780 [UKO58314.1]; KYH25_00545 [UKO59816.1]; KYH25_20895 (MshA) [UKO59381.1]; KYH25_02715 [UKO60195.1]; KYH25_05615 [UKO60705.1]; KYH25_11070 [UKO61637.1]; KYH25_02800 [UKO60212.1]; KYH25_21295 [UKO59452.1]; KYH25_09725 (PimB) [UKO61412.1]; KYH25_03700 [UKO60369.1]; KYH25_06360 (GlgA) [UKO60842.1]; KYH25_09105 [UKO61300.1]
GT9 (1): KYH25_02670 [UKO60187.1]
GT20 (1): KYH25_16765 [UKO58654.1]
GT28 (1): KYH25_09870 (MurG) [UKO61438.1]
GT35 (1): KYH25_07065 (GlgP) [UKO60959.1]
GT39 (1): KYH25_14835 [UKO61873.1]
GT51 (2): KYH25_19420 [UKO59118.1]; KYH25_17680 (Pona2) [UKO58818.1]
GT53 (3): KYH25_18575 (EmbB) [UKO58971.1]; KYH25_18570 [UKO58970.1]; KYH25_18550 [UKO58966.1]
GT81 (1): KYH25_06335 [UKO60838.1]
GT83 (2): KYH25_12765 [UKO57970.1]; KYH25_19970 [UKO59217.1]
GT85 (1): KYH25_18545 [UKO58965.1]
GT87 (2): KYH25_06060 [UKO60789.1]; KYH25_09760 [UKO61418.1]
GT89 (1): KYH25_18640 [UKO61929.1]
GT119 (2): KYH25_09865 (FtsW) [UKO61437.1]; KYH25_19660 [UKO59161.1]
GTnc (2): KYH25_02720 [UKO60196.1]; KYH25_14745 [UKO61871.1]
CE1 (4): KYH25_11370 [UKO57732.1]; KYH25_18630 [UKO61928.1]; KYH25_18635 [UKO58981.1]; KYH25_01220 [UKO59931.1]
CE4 (1): KYH25_05695 [UKO60719.1]
CE5 (10): KYH25_22245 [UKO61977.1]; KYH25_07715 [UKO61756.1]; KYH25_11090 [UKO61641.1]; KYH25_11000 [UKO61625.1]; KYH25_12035 [UKO61825.1]; KYH25_01400 [UKO59964.1]; KYH25_09230 [UKO61323.1]; KYH25_01760 [UKO61675.1]; KYH25_17995 [UKO58875.1]; KYH25_22250 [UKO59618.1]
CE14 (2): KYH25_14360 (McA) [UKO58243.1]; KYH25_06115 (MshB) [UKO60798.1]
CBM2 (1): KYH25_10855 [UKO61602.1]
CBM48+GH13 (4): KYH25_13125 (GlgX) [UKO58030.1]; KYH25_13135 (TreZ) [UKO58032.1]; KYH25_02625 (GlgX) [UKO60180.1]; KYH25_07055 (GlgB) [UKO60957.1]

Name of this entry: Mycobacterium avium subsp. paratuberculosis PICSAR77.